One subsystem of Haecon_GEMv03_fromWorm (haecon-GEM), a genome-scale metabolic model of Haemonchus contortus: 34 reactions and 10 genes.

1. MAR05259
   albumin + 608 ATP + 1216 H2O -> 608 ADP + 63 alanine + 27 arginine + 17 asparagine + 36 aspartate + 35 cysteine + 62 glutamate + 20 glutamine + 13 glycine + 619 H+ + 16 histidine + 9 isoleucine + 64 leucine + 60 lysine + 7 methionine + 35 phenylalanine + 608 Pi + 24 proline + 28 serine + 29 threonine + 2 tryptophan + 19 tyrosine + 43 valine  (lysosome)
   Genes: V3C99_003376 or V3C99_003520 or V3C99_009538 or V3C99_011654 or V3C99_011661 or V3C99_011669 or V3C99_014710 or V3C99_014714 or V3C99_015869

2. MAR05260
   antichymotrypsin + 422 ATP + 844 H2O -> 422 ADP + 34 alanine + 16 arginine + 19 asparagine + 25 aspartate + 3 cysteine + 29 glutamate + 17 glutamine + 16 glycine + 434 H+ + 9 histidine + 20 isoleucine + 59 leucine + 26 lysine + 14 methionine + 25 phenylalanine + 422 Pi + 16 proline + 30 serine + 29 threonine + 3 tryptophan + 9 tyrosine + 24 valine  (cytosol)

3. MAR05261
   antichymotrypsin + 422 ATP + 844 H2O -> 422 ADP + 34 alanine + 16 arginine + 19 asparagine + 25 aspartate + 3 cysteine + 29 glutamate + 17 glutamine + 16 glycine + 434 H+ + 9 histidine + 20 isoleucine + 59 leucine + 26 lysine + 14 methionine + 25 phenylalanine + 422 Pi + 16 proline + 30 serine + 29 threonine + 3 tryptophan + 9 tyrosine + 24 valine  (lysosome)
   Genes: V3C99_003376 or V3C99_003520 or V3C99_009538 or V3C99_011654 or V3C99_011661 or V3C99_011669 or V3C99_014710 or V3C99_014714 or V3C99_015869

4. MAR05262
   antitrypsin + 417 ATP + 834 H2O -> 417 ADP + 26 alanine + 7 arginine + 19 asparagine + 24 aspartate + 3 cysteine + 32 glutamate + 18 glutamine + 24 glycine + 432 H+ + 13 histidine + 20 isoleucine + 51 leucine + 34 lysine + 10 methionine + 27 phenylalanine + 417 Pi + 19 proline + 25 serine + 30 threonine + 3 tryptophan + 6 tyrosine + 27 valine  (cytosol)

5. MAR05263
   antitrypsin + 417 ATP + 834 H2O -> 417 ADP + 26 alanine + 7 arginine + 19 asparagine + 24 aspartate + 3 cysteine + 32 glutamate + 18 glutamine + 24 glycine + 432 H+ + 13 histidine + 20 isoleucine + 51 leucine + 34 lysine + 10 methionine + 27 phenylalanine + 417 Pi + 19 proline + 25 serine + 30 threonine + 3 tryptophan + 6 tyrosine + 27 valine  (lysosome)
   Genes: V3C99_003376 or V3C99_003520 or V3C99_009538 or V3C99_011654 or V3C99_011661 or V3C99_011669 or V3C99_014710 or V3C99_014714 or V3C99_015869

6. MAR05264
   apoB100 + 4560 ATP + 9120 H2O -> 4560 ADP + 275 alanine + 150 arginine + 247 asparagine + 233 aspartate + 25 cysteine + 298 glutamate + 230 glutamine + 207 glycine + 4584 H+ + 115 histidine + 285 isoleucine + 533 leucine + 357 lysine + 79 methionine + 224 phenylalanine + 4560 Pi + 171 proline + 392 serine + 300 threonine + 37 tryptophan + 151 tyrosine + 252 valine  (cytosol)

7. MAR05265
   apoB100 + 4560 ATP + 9120 H2O -> 4560 ADP + 275 alanine + 150 arginine + 247 asparagine + 233 aspartate + 25 cysteine + 298 glutamate + 230 glutamine + 207 glycine + 4584 H+ + 115 histidine + 285 isoleucine + 533 leucine + 357 lysine + 79 methionine + 224 phenylalanine + 4560 Pi + 171 proline + 392 serine + 300 threonine + 37 tryptophan + 151 tyrosine + 252 valine  (lysosome)
   Genes: V3C99_003376 or V3C99_003520 or V3C99_009538 or V3C99_011654 or V3C99_011661 or V3C99_011669 or V3C99_014710 or V3C99_014714 or V3C99_015869

8. MAR05266
   apo-[ACP] + 123 ATP + 246 H2O -> 123 ADP + 11 alanine + 9 arginine + asparagine + 8 aspartate + 2 cysteine + 5 glutamate + 7 glutamine + 6 glycine + 123 H+ + histidine + 4 isoleucine + 20 leucine + 4 lysine + 5 methionine + 3 phenylalanine + 123 Pi + 9 proline + 8 serine + 6 threonine + 4 tyrosine + 11 valine  (cytosol)

9. MAR05267
   86 ATP + 172 H2O + mitoApo-[ACP] -> 86 ADP + 3 alanine + arginine + asparagine + 13 aspartate + cysteine + 9 glutamate + 3 glutamine + 3 glycine + 100 H+ + histidine + 8 isoleucine + 10 leucine + 7 lysine + 5 methionine + 3 phenylalanine + 86 Pi + 5 proline + 3 serine + threonine + 4 tyrosine + 6 valine  (mitochondria)

10. MAR05268
   apoC1 + 82 ATP + 164 H2O -> 82 ADP + 5 alanine + 4 arginine + asparagine + 4 aspartate + 8 glutamate + 3 glutamine + 3 glycine + 81 H+ + 4 isoleucine + 12 leucine + 9 lysine + 2 methionine + 4 phenylalanine + 82 Pi + 4 proline + 9 serine + 3 threonine + tryptophan + 7 valine  (cytosol)

11. MAR05269
   apoC2 + 100 ATP + 200 H2O -> 100 ADP + 7 alanine + 2 arginine + asparagine + 4 aspartate + 8 glutamate + 8 glutamine + 5 glycine + 104 H+ + isoleucine + 15 leucine + 6 lysine + 3 methionine + 4 phenylalanine + 100 Pi + 5 proline + 9 serine + 10 threonine + tryptophan + 5 tyrosine + 7 valine  (cytosol)

12. MAR05270
   apoC3 + 98 ATP + 196 H2O -> 98 ADP + 15 alanine + 4 arginine + 7 aspartate + 5 glutamate + 6 glutamine + 3 glycine + 100 H+ + histidine + 11 leucine + 6 lysine + 3 methionine + 4 phenylalanine + 98 Pi + 3 proline + 12 serine + 5 threonine + 3 tryptophan + 2 tyrosine + 9 valine  (cytosol)

13. MAR05271
   2673 ATP + fibrinogen + 5346 H2O -> 2673 ADP + 134 alanine + 134 arginine + 138 asparagine + 176 aspartate + 48 cysteine + 186 glutamate + 110 glutamine + 262 glycine + 2747 H+ + 62 histidine + 104 isoleucine + 166 leucine + 154 lysine + 48 methionine + 98 phenylalanine + 2673 Pi + 114 proline + 278 serine + 182 threonine + 60 tryptophan + 98 tyrosine + 122 valine  (cytosol)

14. MAR05272
   2673 ATP + fibrinogen + 5346 H2O -> 2673 ADP + 134 alanine + 134 arginine + 138 asparagine + 176 aspartate + 48 cysteine + 186 glutamate + 110 glutamine + 262 glycine + 2747 H+ + 62 histidine + 104 isoleucine + 166 leucine + 154 lysine + 48 methionine + 98 phenylalanine + 2673 Pi + 114 proline + 278 serine + 182 threonine + 60 tryptophan + 98 tyrosine + 122 valine  (lysosome)
   Genes: V3C99_003376 or V3C99_003520 or V3C99_009538 or V3C99_011654 or V3C99_011661 or V3C99_011669 or V3C99_014710 or V3C99_014714 or V3C99_015869

15. MAR05273
   405 ATP + 810 H2O + haptoglobin -> 405 ADP + 30 alanine + 9 arginine + 21 asparagine + 25 aspartate + 12 cysteine + 25 glutamate + 17 glutamine + 31 glycine + 411 H+ + 13 histidine + 18 isoleucine + 31 leucine + 35 lysine + 5 methionine + 8 phenylalanine + 405 Pi + 21 proline + 18 serine + 22 threonine + 8 tryptophan + 21 tyrosine + 36 valine  (cytosol)

16. MAR05274
   405 ATP + 810 H2O + haptoglobin -> 405 ADP + 30 alanine + 9 arginine + 21 asparagine + 25 aspartate + 12 cysteine + 25 glutamate + 17 glutamine + 31 glycine + 411 H+ + 13 histidine + 18 isoleucine + 31 leucine + 35 lysine + 5 methionine + 8 phenylalanine + 405 Pi + 21 proline + 18 serine + 22 threonine + 8 tryptophan + 21 tyrosine + 36 valine  (lysosome)
   Genes: V3C99_003376 or V3C99_003520 or V3C99_009538 or V3C99_011654 or V3C99_011661 or V3C99_011669 or V3C99_014710 or V3C99_014714 or V3C99_015869

17. MAR05275
   809 ATP + 1618 H2O + plasminogen -> 809 ADP + 37 alanine + 42 arginine + 40 asparagine + 36 aspartate + 48 cysteine + 56 glutamate + 31 glutamine + 62 glycine + 810 H+ + 24 histidine + 22 isoleucine + 48 leucine + 49 lysine + 11 methionine + 21 phenylalanine + 809 Pi + 69 proline + 56 serine + 61 threonine + 19 tryptophan + 30 tyrosine + 48 valine  (cytosol)

18. MAR05276
   809 ATP + 1618 H2O + plasminogen -> 809 ADP + 37 alanine + 42 arginine + 40 asparagine + 36 aspartate + 48 cysteine + 56 glutamate + 31 glutamine + 62 glycine + 810 H+ + 24 histidine + 22 isoleucine + 48 leucine + 49 lysine + 11 methionine + 21 phenylalanine + 809 Pi + 69 proline + 56 serine + 61 threonine + 19 tryptophan + 30 tyrosine + 48 valine  (lysosome)
   Genes: V3C99_003376 or V3C99_003520 or V3C99_009538 or V3C99_011654 or V3C99_011661 or V3C99_011669 or V3C99_014710 or V3C99_014714 or V3C99_015869

19. MAR05277
   621 ATP + 1242 H2O + prothrombin -> 621 ADP + 42 alanine + 44 arginine + 25 asparagine + 35 aspartate + 26 cysteine + 51 glutamate + 26 glutamine + 49 glycine + 634 H+ + 13 histidine + 22 isoleucine + 51 leucine + 29 lysine + 9 methionine + 21 phenylalanine + 621 Pi + 33 proline + 38 serine + 36 threonine + 14 tryptophan + 21 tyrosine + 37 valine  (cytosol)

20. MAR05278
   621 ATP + 1242 H2O + prothrombin -> 621 ADP + 42 alanine + 44 arginine + 25 asparagine + 35 aspartate + 26 cysteine + 51 glutamate + 26 glutamine + 49 glycine + 634 H+ + 13 histidine + 22 isoleucine + 51 leucine + 29 lysine + 9 methionine + 21 phenylalanine + 621 Pi + 33 proline + 38 serine + 36 threonine + 14 tryptophan + 21 tyrosine + 37 valine  (lysosome)
   Genes: V3C99_003376 or V3C99_003520 or V3C99_009538 or V3C99_011654 or V3C99_011661 or V3C99_011669 or V3C99_014710 or V3C99_014714 or V3C99_015869

21. MAR05279
   [apotransferin] + 697 ATP + 1394 H2O -> 697 ADP + 61 alanine + 27 arginine + 34 asparagine + 45 aspartate + 40 cysteine + 42 glutamate + 17 glutamine + 52 glycine + 699 H+ + 19 histidine + 15 isoleucine + 65 leucine + 58 lysine + 10 methionine + 28 phenylalanine + 697 Pi + 32 proline + 41 serine + 30 threonine + 8 tryptophan + 26 tyrosine + 48 valine  (cytosol)

22. MAR05280
   [apotransferin] + 697 ATP + 1394 H2O -> 697 ADP + 61 alanine + 27 arginine + 34 asparagine + 45 aspartate + 40 cysteine + 42 glutamate + 17 glutamine + 52 glycine + 699 H+ + 19 histidine + 15 isoleucine + 65 leucine + 58 lysine + 10 methionine + 28 phenylalanine + 697 Pi + 32 proline + 41 serine + 30 threonine + 8 tryptophan + 26 tyrosine + 48 valine  (lysosome)
   Genes: V3C99_003376 or V3C99_003520 or V3C99_009538 or V3C99_011654 or V3C99_011661 or V3C99_011669 or V3C99_014710 or V3C99_014714 or V3C99_015869

23. MAR05281
   apoE + 316 ATP + 632 H2O -> 316 ADP + 39 alanine + 34 arginine + asparagine + 11 aspartate + 2 cysteine + 40 glutamate + 32 glutamine + 18 glycine + 320 H+ + 2 histidine + 2 isoleucine + 41 leucine + 13 lysine + 8 methionine + 4 phenylalanine + 316 Pi + 8 proline + 14 serine + 12 threonine + 8 tryptophan + 4 tyrosine + 24 valine  (cytosol)

24. MAR05282
   apoE + 316 ATP + 632 H2O -> 316 ADP + 39 alanine + 34 arginine + asparagine + 11 aspartate + 2 cysteine + 40 glutamate + 32 glutamine + 18 glycine + 320 H+ + 2 histidine + 2 isoleucine + 41 leucine + 13 lysine + 8 methionine + 4 phenylalanine + 316 Pi + 8 proline + 14 serine + 12 threonine + 8 tryptophan + 4 tyrosine + 24 valine  (lysosome)
   Genes: V3C99_003376 or V3C99_003520 or V3C99_009538 or V3C99_011654 or V3C99_011661 or V3C99_011669 or V3C99_014710 or V3C99_014714 or V3C99_015869

25. MAR05283
   apoA1 + 266 ATP + 532 H2O -> 266 ADP + 23 alanine + 17 arginine + 5 asparagine + 16 aspartate + 30 glutamate + 19 glutamine + 11 glycine + 273 H+ + 6 histidine + 41 leucine + 22 lysine + 4 methionine + 8 phenylalanine + 266 Pi + 10 proline + 16 serine + 12 threonine + 5 tryptophan + 7 tyrosine + 15 valine  (cytosol)

26. MAR05284
   apoA1 + 266 ATP + 532 H2O -> 266 ADP + 23 alanine + 17 arginine + 5 asparagine + 16 aspartate + 30 glutamate + 19 glutamine + 11 glycine + 273 H+ + 6 histidine + 41 leucine + 22 lysine + 4 methionine + 8 phenylalanine + 266 Pi + 10 proline + 16 serine + 12 threonine + 5 tryptophan + 7 tyrosine + 15 valine  (lysosome)
   Genes: V3C99_003376 or V3C99_003520 or V3C99_009538 or V3C99_011654 or V3C99_011661 or V3C99_011669 or V3C99_014710 or V3C99_014714 or V3C99_015869

27. MAR05285
   284 ATP + 568 H2O + STAR -> 284 ADP + 21 alanine + 20 arginine + 11 asparagine + 10 aspartate + 5 cysteine + 22 glutamate + 17 glutamine + 21 glycine + 277 H+ + 6 histidine + 10 isoleucine + 31 leucine + 19 lysine + 12 methionine + 6 phenylalanine + 284 Pi + 12 proline + 20 serine + 12 threonine + 5 tryptophan + 4 tyrosine + 21 valine  (lysosome)
   Genes: V3C99_003376 or V3C99_003520 or V3C99_009538 or V3C99_011654 or V3C99_011661 or V3C99_011669 or V3C99_014710 or V3C99_014714 or V3C99_015869

28. MAR05286
   192 ATP + GM2A + 384 H2O -> 192 ADP + 10 alanine + 4 arginine + 3 asparagine + 9 aspartate + 8 cysteine + 11 glutamate + 4 glutamine + 13 glycine + 197 H+ + 3 histidine + 12 isoleucine + 28 leucine + 11 lysine + 4 methionine + 5 phenylalanine + 192 Pi + 19 proline + 20 serine + 10 threonine + 3 tryptophan + 4 tyrosine + 12 valine  (lysosome)
   Genes: V3C99_003376 or V3C99_003520 or V3C99_009538 or V3C99_011654 or V3C99_011661 or V3C99_011669 or V3C99_014710 or V3C99_014714 or V3C99_015869

29. MAR05287
   apocytochrome-C + 324 ATP + 648 H2O -> 324 ADP + 38 alanine + 23 arginine + 5 asparagine + 14 aspartate + 6 cysteine + 15 glutamate + 7 glutamine + 28 glycine + 316 H+ + 10 histidine + 6 isoleucine + 37 leucine + 14 lysine + 14 methionine + 10 phenylalanine + 324 Pi + 26 proline + 25 serine + 10 threonine + 3 tryptophan + 14 tyrosine + 20 valine  (lysosome)
   Genes: V3C99_003376 or V3C99_003520 or V3C99_009538 or V3C99_011654 or V3C99_011661 or V3C99_011669 or V3C99_014710 or V3C99_014714 or V3C99_015869

30. MAR05288, EC 4.2.1.134
   349 ATP + glycogenin + 698 H2O -> 349 ADP + 22 alanine + 12 arginine + 12 asparagine + 26 aspartate + 6 cysteine + 15 glutamate + 14 glutamine + 18 glycine + 360 H+ + 9 histidine + 12 isoleucine + 39 leucine + 18 lysine + 8 methionine + 20 phenylalanine + 349 Pi + 15 proline + 31 serine + 25 threonine + 7 tryptophan + 13 tyrosine + 28 valine  (cytosol)
   Genes: V3C99_017723
   Evidence: PMID 10395894, 10721716, 15489334, 8602861, 8661012

31. MAR05290
   apoB48 + 4562 ATP + 9124 H2O -> 4562 ADP + 276 alanine + 150 arginine + 245 asparagine + 234 aspartate + 24 cysteine + 297 glutamate + 231 glutamine + 207 glycine + 4587 H+ + 114 histidine + 287 isoleucine + 536 leucine + 356 lysine + 79 methionine + 224 phenylalanine + 4562 Pi + 171 proline + 393 serine + 299 threonine + 37 tryptophan + 153 tyrosine + 250 valine  (lysosome)
   Genes: V3C99_003376 or V3C99_003520 or V3C99_009538 or V3C99_011654 or V3C99_011661 or V3C99_011669 or V3C99_014710 or V3C99_014714 or V3C99_015869

32. MAR05291
   474 ATP + 948 H2O + LPL -> 474 ADP + 34 alanine + 22 arginine + 20 asparagine + 22 aspartate + 10 cysteine + 31 glutamate + 13 glutamine + 32 glycine + 470 H+ + 16 histidine + 25 isoleucine + 38 leucine + 35 lysine + 7 methionine + 21 phenylalanine + 474 Pi + 20 proline + 43 serine + 25 threonine + 9 tryptophan + 17 tyrosine + 35 valine  (lysosome)

33. MAR09817
   104 ATP + 208 H2O + thioredoxin -> 104 ADP + 8 alanine + 3 asparagine + 7 aspartate + 5 cysteine + 10 glutamate + 5 glutamine + 5 glycine + 109 H+ + histidine + 4 isoleucine + 6 leucine + 12 lysine + 3 methionine + 9 phenylalanine + 104 Pi + 3 proline + 7 serine + 4 threonine + tryptophan + tyrosine + 11 valine  (cytosol)

34. MAR09818
   165 ATP + 330 H2O + mitothioredoxin -> 165 ADP + 11 alanine + 9 arginine + 4 asparagine + 12 aspartate + 3 cysteine + 6 glutamate + 10 glutamine + 10 glycine + 163 H+ + 3 histidine + 9 isoleucine + 15 leucine + 11 lysine + 4 methionine + 6 phenylalanine + 165 Pi + 12 proline + 8 serine + 12 threonine + 2 tryptophan + 2 tyrosine + 17 valine  (cytosol)

Subsystem: Protein degradation